Organism: Elaeis guineensis
Source: PlantRegMap
Method: promoter scan with the factor's binding motif, no further support

Genes with the motif in their promoter (289):
LOC105059298, LOC105052262, LOC105051253, LOC105041997, LOC105039122, LOC105052708, LOC105051429, LOC105045452, LOC105045607, LOC105043235, LOC105061061, LOC105040714, LOC105060679, LOC105050211, LOC105060599, LOC105039779, LOC105053148, LOC105053709, LOC105052094, LOC105054850, LOC105033002, LOC105036046, LOC105041465, LOC105043203, LOC105057238,
LOC105053600, LOC105035440, LOC105053839, LOC105056670, LOC105035896, LOC105037310, LOC105054052, LOC105048291, LOC105040635, LOC105059985, TRNAC-GCA, LOC105053617, LOC105038134, LOC105043690, LOC105040486, LOC105058496, LOC105039213, LOC105059609, LOC105048116, LOC105046495, LOC105047890, LOC105054396, LOC105049139, LOC105035429, LOC105047632,
LOC105061296, LOC105040592, LOC105043774, LOC105044173, LOC105031956, LOC105035634, LOC105056648, LOC105056293, LOC105054246, LOC105055847, LOC105053618, LOC105054291, LOC105033393, LOC105032202, LOC105055478, LOC105058110, LOC105040561, LOC105054239, LOC105059834, LOC105039911, LOC105037176, LOC105051134, LOC105044355, LOC105056363, LOC105040186,
LOC105054481, LOC105060039, LOC105042004, LOC105036506, LOC105045654, LOC105035129, LOC105035218, LOC105056923, LOC105057579, TRNAS-CGA, psbZ, LOC105045394, LOC105042509, LOC105049418, LOC105043612, LOC105057545, LOC105047839, LOC105046151, LOC105035442, LOC105041845, LOC105058081, LOC105059666, LOC105061464, LOC105042831, LOC105049356,
LOC105055077, LOC105058111, LOC105043917, TRNAF-GAA, LOC105060755, LOC105042132, LOC105050032, LOC105041750, LOC105042413, LOC105055192, LOC105048994, LOC105051735, LOC105041179, LOC105048324, LOC105042663, LOC105059141, LOC105043282, LOC105039449, LOC105049826, LOC105039124, LOC105045638, LOC105037195, LOC105045645, LOC105047438, LOC105049813,
LOC105044376, LOC105035674, LOC105041829, LOC105046494, LOC105033020, LOC105054094, LOC105058210, LOC105042005, LOC105060068, LOC105041627, LOC105057733, LOC105041117, LOC105039219, LOC105040118, LOC105051035, LOC105039093, LOC105036878, LOC105045509, LOC105039463, LOC105050953, LOC105033376, LOC105043761, LOC105053535, LOC105044247, LOC105037429,
LOC105056798, LOC105045668, LOC105036544, LOC105038390, LOC105060336, LOC105058379, LOC105048014, LOC105058625, LOC105049244, LOC105059866, LOC105032081, LOC105040317, LOC105048168, LOC105034102, LOC105042579, LOC105051229, LOC105034682, LOC105051659, LOC105050022, LOC105052670, LOC105056273, LOC105046382, LOC105047815, LOC105038926, LOC105035277,
LOC105031935, LOC105034995, LOC105036410, LOC105032860, LOC105037137, LOC105050896, LOC105040587, LOC105060086, LOC105042224, LOC105052232, LOC105044717, LOC105041488, LOC105059509, LOC105050946, LOC105058346, LOC105056030, LOC105044663, LOC105053393, LOC105039006, LOC105055464, LOC105055960, LOC105056954, LOC105054015, LOC105040548, LOC105056395,
LOC105044378, LOC105052729, LOC105051473, LOC105057626, LOC105056092, LOC105040005, LOC105054495, LOC105032966, LOC105033009, LOC105042111, trnS-UGA, LOC105055722, LOC105060876, LOC105041893, LOC105038522, LOC105040394, LOC105056413, LOC105051357, LOC105032198, LOC105051664, LOC105050751, LOC105056780, LOC105040150, LOC105044288, LOC105047622,
LOC105056069, LOC105056573, LOC105053737, LOC105050943, LOC105058366, LOC105052692, LOC105035876, LOC105034155, LOC105045128, LOC105041911, LOC105054721, LOC105035909, LOC105043545, TRNAN-GUU, LOC105034592, LOC105044209, LOC105060894, LOC105051211, LOC105046027, LOC105049897, LOC105042358, LOC105059007, LOC105048009, LOC105059780, LOC105035988,
LOC105045278, LOC105036047, LOC105043218, LOC105060523, LOC105039675, LOC105061062, LOC105033273, LOC105038211, psbM, LOC105060933, LOC105032065, LOC105043728, LOC105041260, LOC105033864, LOC105052749, LOC105047176, LOC105042499, LOC105037029, LOC105033226, trnG-GCC, LOC105046757, LOC105032485, LOC105040470, LOC105036865, LOC105046631,
LOC105056026, LOC105052135, LOC105060811, LOC105047523, LOC105048187, LOC105040273, LOC105054131, LOC105035056, LOC105041327, LOC105056960, LOC105057441, LOC105053201, LOC105059062, LOC105059909

Regulon: LOC105054126 targets
Product: homeobox-leucine zipper protein ROC5
